Glutathione biosynthesis in Klebsiella indica

Class: Sulfur metabolism. Proteins placed by automatic annotation (unreviewed entries).

Sub-pathway: glutathione from L-cysteine and L-glutamate
Step 1 of 2: glutamate--cysteine ligase (EC 6.3.2.2). Genes: gshA (FE839_05030, A0A5R9LLN2)
  L-cysteine + L-glutamate + ATP = gamma-L-glutamyl-L-cysteine + ADP + phosphate + H(+) [RHEA:13285]
Step 2 of 2: glutathione synthase (EC 6.3.2.3). Genes: gshB (FE839_10715, A0A5R9LI96)
  gamma-L-glutamyl-L-cysteine + glycine + ATP = glutathione + ADP + phosphate + H(+) [RHEA:13557]
